A KEGG organism pathway
Organism: Agrobacterium pusense CFBP5875 (Prokaryotes > Bacteria > Alphaproteobacteria > Agrobacterium)
Genes are placed on KEGG's reference pathway by orthology. The organism may not use every step.

Reaction sequence 1
Step 1: L-Aspartate => Iminoaspartate. L-Aspartate + Oxygen <=> Iminoaspartate + Hydrogen peroxide (R00481, EC 1.4.3.16). Catalysed by L-aspartate oxidase: CFBP5875_19995.
Step 2: Iminoaspartate => Quinolinate. Quinolinate + 2 H2O + Orthophosphate <=> Iminoaspartate + Glycerone phosphate (R04292, EC 2.5.1.72). Catalysed by quinolinate synthase: nadA (CFBP5875_20000).
Step 3: Quinolinate => Nicotinate D-ribonucleotide. Nicotinate D-ribonucleotide + Diphosphate + CO2 <=> Quinolinate + 5-Phospho-alpha-D-ribose 1-diphosphate (R03348, EC 2.4.2.19). Catalysed by nicotinate-nucleotide pyrophosphorylase (carboxylating): CFBP5875_19990.
Step 4: Nicotinate D-ribonucleotide <=> Deamino-NAD+. ATP + Nicotinate D-ribonucleotide <=> Diphosphate + Deamino-NAD+ (R03005, EC 2.7.7.18). Catalysed by nicotinate-nucleotide adenylyltransferase: CFBP5875_12310.
Step 5: Deamino-NAD+ => NAD+. ATP + Deamino-NAD+ + Ammonia <=> AMP + Diphosphate + NAD+ (R00189, EC 6.3.1.5). Catalysed by NAD+ synthase: CFBP5875_06875.

Further reactions
Succinate semialdehyde => Succinate. Succinate semialdehyde + NAD+ + H2O <=> Succinate + NADH + H+ (R00713, EC 1.2.1.16). Catalysed by succinate-semialdehyde dehydrogenase / glutarate-semialdehyde dehydrogenase: CFBP5875_15810, CFBP5875_16440, CFBP5875_20880, CFBP5875_23450.
Succinate semialdehyde => Succinate. Succinate semialdehyde + NADP+ + H2O <=> Succinate + NADPH + H+ (R00714, EC 1.2.1.16, 1.2.1.79). Catalysed by succinate-semialdehyde dehydrogenase / glutarate-semialdehyde dehydrogenase: CFBP5875_15810, CFBP5875_16440, CFBP5875_20880, CFBP5875_23450.
Nicotinate D-ribonucleotide <=> Nicotinate. Nicotinate D-ribonucleotide + Diphosphate + ADP + Orthophosphate <=> Nicotinate + 5-Phospho-alpha-D-ribose 1-diphosphate + ATP + H2O + H+ (R01724, EC 6.3.4.21). Catalysed by nicotinate phosphoribosyltransferase: pncB (CFBP5875_13615).
Nicotinate D-ribonucleotide => Nicotinate D-ribonucleoside. Nicotinate D-ribonucleotide + H2O <=> Nicotinate D-ribonucleoside + Orthophosphate (R03346, EC 3.1.3.5). Catalysed by 5'/3'-nucleotidase: surE (CFBP5875_07105); 5'-nucleotidase / UDP-sugar diphosphatase: CFBP5875_17460.
Nicotinate D-ribonucleoside <=> Nicotinate. Nicotinate D-ribonucleoside + Orthophosphate <=> Nicotinate + alpha-D-Ribose 1-phosphate + H+ (R02295, EC 2.4.2.1). Catalysed by purine-nucleoside phosphorylase: CFBP5875_13235.
Deamino-NAD+ => Nicotinate D-ribonucleotide. Deamino-NAD+ + H2O <=> AMP + Nicotinate D-ribonucleotide (R03004, EC 3.6.1.22, 3.6.1.9). Catalysed by NAD+ diphosphatase: nudC (CFBP5875_13075); nucleoside triphosphate diphosphatase: mazG (CFBP5875_06345).
Nicotinamide => Nicotinate. Nicotinamide + H2O <=> Nicotinate + Ammonia (R01268, EC 3.5.1.19). Catalysed by nicotinamidase/pyrazinamidase: pncA (CFBP5875_08775).
NAD+ => Nicotinamide D-ribonucleotide. NAD+ + H2O <=> AMP + Nicotinamide D-ribonucleotide (R00103, EC 3.6.1.22, 3.6.1.9). Catalysed by NAD+ diphosphatase: nudC; nucleoside triphosphate diphosphatase: mazG.
Nicotinamide D-ribonucleotide <=> NAD+. ATP + Nicotinamide D-ribonucleotide <=> Diphosphate + NAD+ (R00137, EC 2.7.7.18). Catalysed by nicotinate-nucleotide adenylyltransferase: CFBP5875_12310.
NAD+ => NADP+. ATP + NAD+ <=> ADP + NADP+ (R00104, EC 2.7.1.23). Catalysed by NAD+ kinase: CFBP5875_05620.
NAD+ <=> NADP+. NADPH + NAD+ <=> NADP+ + NADH (R00112, EC 1.6.1.1). Catalysed by NAD(P) transhydrogenase: CFBP5875_06895.
NAD+ <=> NADP+. NADPH + NAD+ + H+ <=> NADP+ + NADH + H+ (R13176, EC 7.1.1.1). Catalysed by proton-translocating NAD(P)+ transhydrogenase subunit alpha: CFBP5875_10860; proton-translocating NAD(P)+ transhydrogenase subunit beta: CFBP5875_10865.
Nicotinamide D-ribonucleotide => Nicotinate D-ribonucleotide. Nicotinamide D-ribonucleotide + H2O <=> Nicotinate D-ribonucleotide + Ammonia (R02322, EC 3.5.1.42). Catalysed by nicotinamide-nucleotide amidase: CFBP5875_05930.
Nicotinamide D-ribonucleotide => Nicotinamide-beta-riboside. Nicotinamide D-ribonucleotide + H2O <=> Nicotinamide-beta-riboside + Orthophosphate (R02323, EC 3.1.3.5). Catalysed by 5'/3'-nucleotidase: surE; 5'-nucleotidase / UDP-sugar diphosphatase: CFBP5875_17460.
Nicotinamide-beta-riboside <=> Nicotinamide. Nicotinamide-beta-riboside + Orthophosphate <=> Nicotinamide + alpha-D-Ribose 1-phosphate (R02294, EC 2.4.2.1). Catalysed by purine-nucleoside phosphorylase: CFBP5875_13235.

This pathway is Nicotinate and nicotinamide metabolism - Agrobacterium pusense CFBP5875.
KEGG pathway rpus00760
Class: Metabolism > Metabolism of cofactors and vitamins

Modules complete in this genome
NAD biosynthesis, aspartate => quinolinate => NAD (M00115)
